L-proline degradation into L-glutamate in Parvibium lacunae

Class: Amino-acid degradation. Proteins placed by automatic annotation (unreviewed entries).

Sub-pathway: L-glutamate from L-proline
Step 2 of 2: L-glutamate gamma-semialdehyde dehydrogenase (EC 1.2.1.88); proline dehydrogenase (EC 1.5.5.2). Genes: DU000_00535 (A0A368L7P9)
  L-glutamate 5-semialdehyde + NAD(+) + H2O = L-glutamate + NADH + 2 H(+) [RHEA:30235]
  L-proline + a quinone = (S)-1-pyrroline-5-carboxylate + a quinol + H(+) [RHEA:23784]
